Aromatic amino acid biosynthesis in Thermodesulfomicrobium WS

Genome GCF_027925145.1 (Thermodesulfobacteriota); 15 of 23 orthologous groups present.

- AroQ, 3-dehydroquinate dehydratase (COG0757; EC 4.2.1.10): QMF81_RS04515 (WP_281752432.1, 150 aa)
- AroE, Shikimate 5-dehydrogenase (COG0169; EC 1.1.1.25): QMF81_RS10000 (WP_281750660.1, 272 aa)
- AroK, Shikimate kinase (COG0703; EC 2.7.1.71): QMF81_RS03935 (WP_281752211.1, 171 aa), QMF81_RS09140 (WP_281750499.1, 215 aa)
- AroA, 5-enolpyruvylshikimate-3-phosphate synthase (COG0128; EC 2.5.1.19): QMF81_RS00115 (WP_281750930.1, 440 aa), QMF81_RS02230 (WP_281751618.1, 537 aa)
- AroC, Chorismate synthase (COG0082; EC 4.2.3.5): QMF81_RS04685 (WP_281752496.1, 357 aa)
- PheA, Chorismate mutase (COG1605; EC 5.4.99.5): QMF81_RS00110 (WP_281750929.1, 360 aa), QMF81_RS02230 (WP_281751618.1, 537 aa)
- PheA2, Prephenate dehydratase (COG0077; EC 4.2.1.51): QMF81_RS00110 (WP_281750929.1, 360 aa)
- TyrA, Prephenate dehydrogenase (COG0287; EC 1.3.1.12): QMF81_RS00120 (WP_281750931.1, 256 aa)
- TrpE, Anthranilate/para-aminobenzoate synthases component I (COG0147): QMF81_RS00125 (WP_281750932.1, 473 aa), QMF81_RS07740 (WP_281750206.1, 590 aa)
- PabA, Anthranilate/para-aminobenzoate synthase component II (glutamine amidotransferase) (COG0512): QMF81_RS00130 (WP_281750933.1, 190 aa)
- TrpD, Anthranilate phosphoribosyltransferase glycosyltransferase domain (COG0547; EC 2.4.2.18): QMF81_RS00135 (WP_281750934.1, 330 aa)
- TrpF, Phosphoribosylanthranilate isomerase (COG0135; EC 5.3.1.24): QMF81_RS00145 (WP_281750936.1, 202 aa), QMF81_RS10300 (WP_281750715.1, 223 aa)
- TrpC, Indole-3-glycerol phosphate synthase (COG0134; EC 4.1.1.48): QMF81_RS00140 (WP_281750935.1, 258 aa)
- TrpA, Tryptophan synthase alpha chain (COG0159; EC 4.2.1.20): QMF81_RS00155 (WP_281750938.1, 257 aa)
- TrpB, Tryptophan synthase beta chain (COG0133; EC 4.2.1.20): QMF81_RS00150 (WP_281750937.1, 407 aa), QMF81_RS09275 (WP_281750526.1, 399 aa)
Not found in this genome: AroGA (COG2876), AroG1 (COG0722), AroG2 (COG3200), AroB (COG0337), AroD (COG0710), AroK2 (COG1685), AroH (COG4401), TrpB2 (COG1350)
